Mettl16
Organism: Mus musculus (translated from human by orthology)
Identifier: Q5SW13

Regulation collected from pathway and interaction resources:
1. Atm (Serine-protein kinase ATM) acts on Mettl16 [SPIKE; PMID 17525332]
2. Atr acts on Mettl16 [SPIKE; PMID 18077418]
3. E2f4 (Transcription factor E2F4) regulates transcription of Mettl16 [HTRIdb; PMID 17531812]
4. Foxp3 (Forkhead box protein P3) regulates transcription of Mettl16 [HTRIdb; PMID 20554955]